Organism: Lactuca sativa
Source: MapMan bin assignment (PLAZA 5.0)

Genes assigned to this bin (1):
- Lsat_1_v5_gn_4_92081

MapMan bin: Chromatin organisation > nucleosome remodeling > ISWI chromatin remodeling complexes > ISWI-CRA complex > component ARID5
Identifier: 12.4.2.3.2
Parent bin: Chromatin organisation > nucleosome remodeling > ISWI chromatin remodeling complexes > ISWI-CRA complex
